EMBL GEMs Alkaliphilus oremlandii OhILAs: Cell Envelope Biosynthesis
Organism: Alkaliphilus oremlandii OhILAs
89 reactions and 31 genes.
The model file names no subsystems; reactions are grouped by the subsystem or pathway that their identifiers have in BiGG, VMH, KEGG or MetaCyc, so a group may be only a fragment of its pathway.

1. 3-oxoacyl-[acyl-carrier-protein] reductase (n-C4:0) (3OAR40), EC 1.1.1.100
   Acetoacetyl-ACP + H+ + Nicotinamide adenine dinucleotide phosphate - reduced <-> (3R)-3-Hydroxyacyl-[acyl-carrier protein] + Nicotinamide adenine dinucleotide phosphate  (cytosol)
   Genes: WP_012158710.1 or WP_012160534.1

2. 3-hydroxyacyl-[acyl-carrier-protein] dehydratase (n-C4:0) (3HAD40), EC 4.2.1.58
   (3R)-3-Hydroxyacyl-[acyl-carrier protein] -> But-2-enoyl-[acyl-carrier protein] + H2O  (cytosol)

3. Enoyl-[acyl-carrier-protein] reductase (NADH) (n-C4:0) (EAR40x), EC 2.3.1.-
   But-2-enoyl-[acyl-carrier protein] + H+ + Nicotinamide adenine dinucleotide - reduced -> Butyryl-ACP (n-C4:0ACP) + Nicotinamide adenine dinucleotide  (cytosol)
   Genes: WP_012159309.1

4. 3-oxoacyl-[acyl-carrier-protein] synthase (n-C6:0) (3OAS60), EC 2.3.1.86
   Butyryl-ACP (n-C4:0ACP) + H+ + Malonyl-[acyl-carrier protein] -> 3-Oxohexanoyl-[acyl-carrier protein] + Acyl carrier protein + CO2  (cytosol)
   Genes: WP_012159313.1 or WP_083757138.1

5. 3-oxoacyl-[acyl-carrier-protein] reductase (n-C6:0) (3OAR60), EC 2.3.1.86
   3-Oxohexanoyl-[acyl-carrier protein] + H+ + Nicotinamide adenine dinucleotide phosphate - reduced <-> (R)-3-Hydroxyhexanoyl-[acyl-carrier protein] + Nicotinamide adenine dinucleotide phosphate  (cytosol)
   Genes: WP_012158710.1 or WP_012160534.1

6. 3-hydroxyacyl-[acyl-carrier-protein] dehydratase (n-C6:0) (3HAD60), EC 4.2.1.59
   (R)-3-Hydroxyhexanoyl-[acyl-carrier protein] -> H2O + Trans-Hex-2-enoyl-[acyl-carrier protein]  (cytosol)

7. Enoyl-[acyl-carrier-protein] reductase (NADH) (n-C6:0) (EAR60x), EC 2.3.1.-
   H+ + Nicotinamide adenine dinucleotide - reduced + Trans-Hex-2-enoyl-[acyl-carrier protein] -> Hexanoyl-ACP (n-C6:0ACP) + Nicotinamide adenine dinucleotide  (cytosol)
   Genes: WP_012159309.1

8. 3-oxoacyl-[acyl-carrier-protein] synthase (n-C8:0) (3OAS80), EC 2.3.1.86
   H+ + Hexanoyl-ACP (n-C6:0ACP) + Malonyl-[acyl-carrier protein] -> 3-Oxooctanoyl-[acyl-carrier protein] + Acyl carrier protein + CO2  (cytosol)
   Genes: WP_012159313.1 or WP_083757138.1

9. 3-oxoacyl-[acyl-carrier-protein] reductase (n-C8:0) (3OAR80), EC 2.3.1.86
   3-Oxooctanoyl-[acyl-carrier protein] + H+ + Nicotinamide adenine dinucleotide phosphate - reduced <-> (R)-3-Hydroxyoctanoyl-[acyl-carrier protein] + Nicotinamide adenine dinucleotide phosphate  (cytosol)
   Genes: WP_012158710.1 or WP_012160534.1

10. 3-hydroxyacyl-[acyl-carrier-protein] dehydratase (n-C8:0) (3HAD80), EC 4.2.1.59
   (R)-3-Hydroxyoctanoyl-[acyl-carrier protein] -> H2O + Trans-Oct-2-enoyl-[acyl-carrier protein]  (cytosol)

11. Enoyl-[acyl-carrier-protein] reductase (NADH) (n-C8:0) (EAR80x), EC 2.3.1.-
   H+ + Nicotinamide adenine dinucleotide - reduced + Trans-Oct-2-enoyl-[acyl-carrier protein] -> Nicotinamide adenine dinucleotide + Octanoyl-ACP (n-C8:0ACP)  (cytosol)
   Genes: WP_012159309.1

12. 3-oxoacyl-[acyl-carrier-protein] synthase (n-C10:0) (3OAS100), EC 2.3.1.86
   H+ + Malonyl-[acyl-carrier protein] + Octanoyl-ACP (n-C8:0ACP) -> 3-Oxodecanoyl-[acyl-carrier protein] + Acyl carrier protein + CO2  (cytosol)
   Genes: WP_012159313.1 or WP_083757138.1

13. 3-oxoacyl-[acyl-carrier-protein] reductase (n-C10:0) (3OAR100), EC 2.3.1.86
   3-Oxodecanoyl-[acyl-carrier protein] + H+ + Nicotinamide adenine dinucleotide phosphate - reduced <-> (R)-3-Hydroxydecanoyl-[acyl-carrier protein] + Nicotinamide adenine dinucleotide phosphate  (cytosol)
   Genes: WP_012158710.1 or WP_012160534.1

14. 3-hydroxyacyl-[acyl-carrier-protein] dehydratase (n-C10:0) (3HAD100), EC 4.2.1.59
   (R)-3-Hydroxydecanoyl-[acyl-carrier protein] -> H2O + Trans-Dec-2-enoyl-[acyl-carrier protein]  (cytosol)

15. Enoyl-[acyl-carrier-protein] reductase (NADH) (n-C10:0) (EAR100x), EC 2.3.1.-
   H+ + Nicotinamide adenine dinucleotide - reduced + Trans-Dec-2-enoyl-[acyl-carrier protein] -> Decanoyl-ACP (n-C10:0ACP) + Nicotinamide adenine dinucleotide  (cytosol)
   Genes: WP_012159309.1

16. 3-oxoacyl-[acyl-carrier-protein] synthase (n-C12:0) (3OAS120), EC 2.3.1.86
   Decanoyl-ACP (n-C10:0ACP) + H+ + Malonyl-[acyl-carrier protein] -> 3-Oxododecanoyl-[acyl-carrier protein] + Acyl carrier protein + CO2  (cytosol)
   Genes: WP_012159313.1 or WP_083757138.1

17. 3-oxoacyl-[acyl-carrier-protein] reductase (n-C12:0) (3OAR120), EC 2.3.1.86
   3-Oxododecanoyl-[acyl-carrier protein] + H+ + Nicotinamide adenine dinucleotide phosphate - reduced <-> (R)-3-Hydroxydodecanoyl-[acyl-carrier protein] + Nicotinamide adenine dinucleotide phosphate  (cytosol)
   Genes: WP_012158710.1 or WP_012160534.1

18. 3-hydroxyacyl-[acyl-carrier-protein] dehydratase (n-C12:0) (3HAD120), EC 4.2.1.59
   (R)-3-Hydroxydodecanoyl-[acyl-carrier protein] -> H2O + Trans-Dodec-2-enoyl-[acyl-carrier protein]  (cytosol)

19. Enoyl-[acyl-carrier-protein] reductase (NADH) (n-C12:0) (EAR120x), EC 2.3.1.-
   H+ + Nicotinamide adenine dinucleotide - reduced + Trans-Dodec-2-enoyl-[acyl-carrier protein] -> Dodecanoyl-ACP (n-C12:0ACP) + Nicotinamide adenine dinucleotide  (cytosol)
   Genes: WP_012159309.1

20. 3-oxoacyl-[acyl-carrier-protein] synthase (n-C14:0) (3OAS140), EC 2.3.1.86
   Dodecanoyl-ACP (n-C12:0ACP) + H+ + Malonyl-[acyl-carrier protein] -> 3-Oxotetradecanoyl-[acyl-carrier protein] + Acyl carrier protein + CO2  (cytosol)
   Genes: WP_012159313.1 or WP_083757138.1

21. 3-oxoacyl-[acyl-carrier-protein] reductase (n-C14:0) (3OAR140), EC 2.3.1.86
   3-Oxotetradecanoyl-[acyl-carrier protein] + H+ + Nicotinamide adenine dinucleotide phosphate - reduced <-> (R)-3-Hydroxytetradecanoyl-[acyl-carrier protein] + Nicotinamide adenine dinucleotide phosphate  (cytosol)
   Genes: WP_012158710.1 or WP_012160534.1

22. 3-hydroxyacyl-[acyl-carrier-protein] dehydratase (n-C14:0) (3HAD140), EC 4.2.1.59
   (R)-3-Hydroxytetradecanoyl-[acyl-carrier protein] -> H2O + Trans-Tetradec-2-enoyl-[acyl-carrier protein]  (cytosol)

23. Enoyl-[acyl-carrier-protein] reductase (NADH) (n-C14:0) (EAR140x), EC 2.3.1.-
   H+ + Nicotinamide adenine dinucleotide - reduced + Trans-Tetradec-2-enoyl-[acyl-carrier protein] -> Myristoyl-ACP (n-C14:0ACP) + Nicotinamide adenine dinucleotide  (cytosol)
   Genes: WP_012159309.1

24. 3-oxoacyl-[acyl-carrier-protein] synthase (n-C16:0) (3OAS160), EC 2.3.1.86
   H+ + Malonyl-[acyl-carrier protein] + Myristoyl-ACP (n-C14:0ACP) -> 3-Oxohexadecanoyl-[acyl-carrier protein] + Acyl carrier protein + CO2  (cytosol)
   Genes: WP_012159313.1 or WP_083757138.1

25. 3-oxoacyl-[acyl-carrier-protein] reductase (n-C16:0) (3OAR160), EC 2.3.1.86
   3-Oxohexadecanoyl-[acyl-carrier protein] + H+ + Nicotinamide adenine dinucleotide phosphate - reduced <-> R-3-hydroxypalmitoyl-[acyl-carrier protein] + Nicotinamide adenine dinucleotide phosphate  (cytosol)
   Genes: WP_012158710.1 or WP_012160534.1

26. 3-hydroxyacyl-[acyl-carrier-protein] dehydratase (n-C16:0) (3HAD160), EC 4.2.1.59
   R-3-hydroxypalmitoyl-[acyl-carrier protein] -> H2O + Trans-Hexadec-2-enoyl-[acyl-carrier protein]  (cytosol)

27. Enoyl-[acyl-carrier-protein] reductase (NADH) (n-C16:0) (EAR160x), EC 1.3.1.9
   H+ + Nicotinamide adenine dinucleotide - reduced + Trans-Hexadec-2-enoyl-[acyl-carrier protein] -> Nicotinamide adenine dinucleotide + Palmitoyl-ACP (n-C16:0ACP)  (cytosol)
   Genes: WP_012159309.1

28. 3-oxoacyl-[acyl-carrier-protein] synthase (n-C18:0) (3OAS180), EC 2.3.1.41
   H+ + Malonyl-[acyl-carrier protein] + Palmitoyl-ACP (n-C16:0ACP) -> 3-Oxooctadecanoyl-[acyl-carrier protein] + Acyl carrier protein + CO2  (cytosol)
   Genes: WP_012159313.1 or WP_083757138.1

29. 3-oxoacyl-[acyl-carrier-protein] reductase (n-C18:0) (3OAR180), EC 1.1.1.100
   3-Oxooctadecanoyl-[acyl-carrier protein] + H+ + Nicotinamide adenine dinucleotide phosphate - reduced <-> (R)-3-Hydroxyoctadecanoyl-[acyl-carrier protein] + Nicotinamide adenine dinucleotide phosphate  (cytosol)
   Genes: WP_012158710.1 or WP_012160534.1

30. 3-hydroxyacyl-[acyl-carrier-protein] dehydratase (n-C18:0) (3HAD180), EC 4.2.1.61
   (R)-3-Hydroxyoctadecanoyl-[acyl-carrier protein] -> H2O + Trans-octadec-2-enoyl-[acyl-carrier protein]  (cytosol)

31. Enoyl-[acyl-carrier-protein] reductase (NADH) (n-C18:0) (EAR180x), EC 1.3.1.9
   H+ + Nicotinamide adenine dinucleotide - reduced + Trans-octadec-2-enoyl-[acyl-carrier protein] -> Nicotinamide adenine dinucleotide + Octadecanoyl-ACP (n-C18:0ACP)  (cytosol)
   Genes: WP_012159309.1

32. Acyl-[acyl-carrier-protein] synthetase (n-C14:0) (AACPS1), EC 6.2.1.20
   Acyl carrier protein + ATP + Tetradecanoate (n-C14:0) -> AMP + Myristoyl-ACP (n-C14:0ACP) + Diphosphate  (cytosol)

33. Acyl-[acyl-carrier-protein] synthetase  (n-C16:0) (AACPS3), EC 6.2.1.20
   Acyl carrier protein + ATP + Hexadecanoate (n-C16:0) -> AMP + Palmitoyl-ACP (n-C16:0ACP) + Diphosphate  (cytosol)

34. Acyl-[acyl-carrier-protein] synthetase  (n-C16:1) (AACPS4)
   Acyl carrier protein + ATP + Hexadecenoate (n-C16:1) -> AMP + Cis-hexadec-9-enoyl-[acyl-carrier protein] (n-C16:1) + Diphosphate  (cytosol)

35. 3-oxoacyl-[acyl-carrier-protein] synthase (n-C18:1) (3OAS181), EC 2.3.1.179
   H+ + Cis-hexadec-9-enoyl-[acyl-carrier protein] (n-C16:1) + Malonyl-[acyl-carrier protein] -> 3-oxo-cis-vacc-11-enoyl-[acyl-carrier protein] + Acyl carrier protein + CO2  (cytosol)
   Genes: WP_012159313.1 or WP_083757138.1

36. 3-oxoacyl-[acyl-carrier-protein] reductase (n-C18:1) (3OAR181), EC 1.1.1.100
   3-oxo-cis-vacc-11-enoyl-[acyl-carrier protein] + H+ + Nicotinamide adenine dinucleotide phosphate - reduced -> (R)-3-hydroxy-cis-vacc-11-enoyl-[acyl-carrier protein] + Nicotinamide adenine dinucleotide phosphate  (cytosol)
   Genes: WP_012158710.1 or WP_012160534.1

37. 3-hydroxyacyl-[acyl-carrier-protein] dehydratase (n-C18:1) (3HAD181), EC 4.2.1.61
   (R)-3-hydroxy-cis-vacc-11-enoyl-[acyl-carrier protein] -> H2O + Trans-3-cis-11-vacceoyl-[acyl-carrier protein]  (cytosol)

38. Enoyl-[acyl-carrier-protein] reductase (NADH) (n-C18:1) (EAR181x), EC 1.3.1.9
   H+ + Nicotinamide adenine dinucleotide - reduced + Trans-3-cis-11-vacceoyl-[acyl-carrier protein] -> Nicotinamide adenine dinucleotide + Cis-octadec-11-enoyl-[acyl-carrier protein] (n-C18:1)  (cytosol)
   Genes: WP_012159309.1

39. Acyl-[acyl-carrier-protein] synthetase  (n-C18:1) (AACPS5)
   Acyl carrier protein + ATP + Octadecenoate (n-C18:1) -> AMP + Cis-octadec-11-enoyl-[acyl-carrier protein] (n-C18:1) + Diphosphate  (cytosol)

40. Acyl-[acyl-carrier-protein] synthetase  (n-C12:0) (AACPS7), EC 6.2.1.
   Acyl carrier protein + ATP + Dodecanoate (n-C12:0) -> AMP + Dodecanoyl-ACP (n-C12:0ACP) + Diphosphate  (cytosol)

41. Trans-2-decenoyl-ACP isomerase (T2DECAI)
   Trans-Dec-2-enoyl-[acyl-carrier protein] <-> Cis-dec-3-enoyl-[acyl-carrier protein] (n-C10:1)  (cytosol)

42. 3-oxoacyl-[acyl-carrier-protein] synthase (n-C12:1) (3OAS121), EC 2.3.1.41
   Cis-dec-3-enoyl-[acyl-carrier protein] (n-C10:1) + H+ + Malonyl-[acyl-carrier protein] -> 3-oxo-cis-dodec-5-enoyl-[acyl-carrier protein] + Acyl carrier protein + CO2  (cytosol)
   Genes: WP_012159313.1 or WP_083757138.1

43. 3-oxoacyl-[acyl-carrier-protein] reductase (n-C12:1) (3OAR121), EC 1.1.1.100
   3-oxo-cis-dodec-5-enoyl-[acyl-carrier protein] + H+ + Nicotinamide adenine dinucleotide phosphate - reduced -> (R)-3-hydroxy-cis-dodec-5-enoyl-[acyl-carrier protein] + Nicotinamide adenine dinucleotide phosphate  (cytosol)
   Genes: WP_012158710.1 or WP_012160534.1

44. 3-hydroxyacyl-[acyl-carrier-protein] dehydratase (n-C12:1) (3HAD121), EC 4.2.1.61
   (R)-3-hydroxy-cis-dodec-5-enoyl-[acyl-carrier protein] -> H2O + Trans-3-cis-5-dodecenoyl-[acyl-carrier protein]  (cytosol)

45. Enoyl-[acyl-carrier-protein] reductase (NADH) (n-C12:1) (EAR121x), EC 1.3.1.9
   H+ + Nicotinamide adenine dinucleotide - reduced + Trans-3-cis-5-dodecenoyl-[acyl-carrier protein] -> Cis-dodec-5-enoyl-[acyl-carrier protein] (n-C12:1) + Nicotinamide adenine dinucleotide  (cytosol)
   Genes: WP_012159309.1

46. 3-oxoacyl-[acyl-carrier-protein] synthase (n-C14:1) (3OAS141), EC 2.3.1.41
   Cis-dodec-5-enoyl-[acyl-carrier protein] (n-C12:1) + H+ + Malonyl-[acyl-carrier protein] -> 3-oxo-cis-myristol-7-eoyl-[acyl-carrier protein] + Acyl carrier protein + CO2  (cytosol)
   Genes: WP_012159313.1 or WP_083757138.1

47. 3-oxoacyl-[acyl-carrier-protein] reductase (n-C14:1) (3OAR141), EC 1.1.1.100
   3-oxo-cis-myristol-7-eoyl-[acyl-carrier protein] + H+ + Nicotinamide adenine dinucleotide phosphate - reduced -> (R)-3-hydroxy-cis-myristol-7-eoyl-[acyl-carrier protein] + Nicotinamide adenine dinucleotide phosphate  (cytosol)
   Genes: WP_012158710.1 or WP_012160534.1

48. 3-hydroxyacyl-[acyl-carrier-protein] dehydratase (n-C14:1) (3HAD141), EC 4.2.1.61
   (R)-3-hydroxy-cis-myristol-7-eoyl-[acyl-carrier protein] -> H2O + Trans-3-cis-7-myristoleoyl-[acyl-carrier protein]  (cytosol)

49. Enoyl-[acyl-carrier-protein] reductase (NADH) (n-C14:1) (EAR141x), EC 1.3.1.9
   H+ + Nicotinamide adenine dinucleotide - reduced + Trans-3-cis-7-myristoleoyl-[acyl-carrier protein] -> Nicotinamide adenine dinucleotide + Cis-tetradec-7-enoyl-[acyl-carrier protein] (n-C14:1)  (cytosol)
   Genes: WP_012159309.1

50. 3-oxoacyl-[acyl-carrier-protein] synthase (n-C16:1) (3OAS161), EC 2.3.1.41
   H+ + Malonyl-[acyl-carrier protein] + Cis-tetradec-7-enoyl-[acyl-carrier protein] (n-C14:1) -> 3-oxo-cis-palm-9-eoyl-[acyl-carrier protein] + Acyl carrier protein + CO2  (cytosol)
   Genes: WP_012159313.1 or WP_083757138.1

51. 3-oxoacyl-[acyl-carrier-protein] reductase (n-C16:1) (3OAR161), EC 1.1.1.100
   3-oxo-cis-palm-9-eoyl-[acyl-carrier protein] + H+ + Nicotinamide adenine dinucleotide phosphate - reduced -> (R)-3-hydroxy-cis-palm-9-eoyl-[acyl-carrier protein] + Nicotinamide adenine dinucleotide phosphate  (cytosol)
   Genes: WP_012158710.1 or WP_012160534.1

52. 3-hydroxyacyl-[acyl-carrier-protein] dehydratase (n-C16:1) (3HAD161), EC 4.2.1.61
   (R)-3-hydroxy-cis-palm-9-eoyl-[acyl-carrier protein] -> H2O + Trans-3-cis-9-palmitoleoyl-[acyl-carrier protein]  (cytosol)

53. Enoyl-[acyl-carrier-protein] reductase (NADH) (n-C16:1) (EAR161x), EC 1.3.1.9
   H+ + Nicotinamide adenine dinucleotide - reduced + Trans-3-cis-9-palmitoleoyl-[acyl-carrier protein] -> Cis-hexadec-9-enoyl-[acyl-carrier protein] (n-C16:1) + Nicotinamide adenine dinucleotide  (cytosol)
   Genes: WP_012159309.1

54. D-alanine-D-alanine ligase (reversible) (ALAALAr), EC 6.3.2.4
   2 D-Alanine + ATP <-> ADP + D-Alanyl-D-alanine + H+ + Phosphate  (cytosol)
   Genes: WP_012158170.1 or WP_012158175.1 or WP_012159237.1 or WP_012160696.1

55. UDP-N-acetylmuramoyl-L-alanyl-D-glutamyl-meso-2,6-diaminopimeloyl-D-alanyl-D-alanine synthetase (UGMDDS), EC 6.3.2.10
   D-Alanyl-D-alanine + ATP + UDP-N-acetylmuramoyl-L-alanyl-D-gamma-glutamyl-meso-2,6-diaminopimelate -> ADP + H+ + Phosphate + UDP-N-acetylmuramoyl-L-alanyl-D-glutamyl-meso-2,6-diaminopimeloyl-D-alanyl-D-alanine  (cytosol)
   Genes: WP_012159231.1

56. Phospho-N-acetylmuramoyl-pentapeptide-transferase (meso-2,6-diaminopimelate) (PAPPT3), EC 2.7.8.13
   Undecaprenyl phosphate + UDP-N-acetylmuramoyl-L-alanyl-D-glutamyl-meso-2,6-diaminopimeloyl-D-alanyl-D-alanine -> Undecaprenyl-diphospho-N-acetylmuramoyl-L-alanyl-D-glutamyl-meso-2,6-diaminopimeloyl-D-alanyl-D-alanine + UMP  (cytosol)
   Genes: WP_012159232.1

57. UDP-N-acetylglucosamine-N-acetylmuramyl-(pentapeptide)pyrophosphoryl-undecaprenol N-acetylglucosamine transferase (UAGPT3), EC 2.4.1.227
   UDP-N-acetyl-D-glucosamine + Undecaprenyl-diphospho-N-acetylmuramoyl-L-alanyl-D-glutamyl-meso-2,6-diaminopimeloyl-D-alanyl-D-alanine -> H+ + Undecaprenyl-diphospho-N-acetylmuramoyl-(N-acetylglucosamine)-L-ala-D-glu-meso-2,6-diaminopimeloyl-D-ala-D-ala + UDP  (cytosol)
   Genes: WP_012158138.1 or WP_012159235.1

58. PBP substrate translocator (UAAGMDt)
   Undecaprenyl-diphospho-N-acetylmuramoyl-(N-acetylglucosamine)-L-ala-D-glu-meso-2,6-diaminopimeloyl-D-ala-D-ala [cytosol] <-> Undecaprenyl-diphospho-N-acetylmuramoyl-(N-acetylglucosamine)-L-ala-D-glu-meso-2,6-diaminopimeloyl-D-ala-D-ala [extracellular space]
   Genes: WP_012159238.1

59. Murein polymerizing transglycosylase 2 (three linked units) (MPTG2ex)
   Two linked disacharide pentapeptide murein units (uncrosslinked, middle of chain) + Undecaprenyl-diphospho-N-acetylmuramoyl-(N-acetylglucosamine)-L-ala-D-glu-meso-2,6-diaminopimeloyl-D-ala-D-ala -> H+ + Three linked disacharide pentapeptide murein units (uncrosslinked, middle of chain) + Undecaprenyl diphosphate  (extracellular space)
   Genes: WP_012159640.1

60. Murein crosslinking transpeptidase 1A:(A2pm->D-ala) (periplasm) (MCTP2Aex)
   Three linked disacharide pentapeptide murein units (uncrosslinked, middle of chain) -> 2 D-Alanine + Three disacharide linked murein units (pentapeptide crosslinked tetrapeptide (A2pm->D-ala) tetrapeptide corsslinked tetrapeptide (A2pm->D-ala)) (middle of chain)  (extracellular space)
   Genes: WP_012159640.1

61. Murein D,D-carboxypeptidase (murein5px4px4p) (periplasm) (MDDCP2ex), EC 3.4.16.4
   H2O + Three disacharide linked murein units (pentapeptide crosslinked tetrapeptide (A2pm->D-ala) tetrapeptide corsslinked tetrapeptide (A2pm->D-ala)) (middle of chain) -> D-Alanine + Three disacharide linked murein units (tetrapeptide crosslinked tetrapeptide (A2pm->D-ala) & tetrapeptide corsslinked tetrapeptide (A2pm->D-ala)) (middle of chain)  (extracellular space)
   Genes: WP_012159443.1

62. Undecaprenyl-diphosphatase (periplasm) (UDCPDPex)
   H2O + Undecaprenyl diphosphate -> H+ + Phosphate + Undecaprenyl phosphate  (extracellular space)
   Genes: WP_012158805.1

63. Murein polymerizing transglycosylase (MPTGex)
   2 Undecaprenyl-diphospho-N-acetylmuramoyl-(N-acetylglucosamine)-L-ala-D-glu-meso-2,6-diaminopimeloyl-D-ala-D-ala -> 2 H+ + Two linked disacharide pentapeptide murein units (uncrosslinked, middle of chain) + 2 Undecaprenyl diphosphate  (extracellular space)
   Genes: WP_012159640.1

64. Murein crosslinking transpeptidase 1A:(A2pm->D-ala) (periplasm) (MCTP1Aex)
   Two linked disacharide pentapeptide murein units (uncrosslinked, middle of chain) -> D-Alanine + Two disacharide linked murein units, pentapeptide crosslinked tetrapeptide (A2pm->D-ala) (middle of chain)  (extracellular space)
   Genes: WP_012159640.1

65. Murein D,D-carboxypeptidase (murein5px4p) (periplasm) (MDDCP1ex), EC 3.4.16.4
   H2O + Two disacharide linked murein units, pentapeptide crosslinked tetrapeptide (A2pm->D-ala) (middle of chain) -> D-Alanine + Two disacharide linked murein units, tetrapeptide corsslinked tetrapeptide (A2pm->D-ala) (middle of chain)  (extracellular space)
   Genes: WP_012159443.1

66. Murein crosslinking transpeptidase 1B:(A2pm->A2pm) (periplasm) (MCTP1Bex)
   Two linked disacharide pentapeptide murein units (uncrosslinked, middle of chain) -> D-Alanyl-D-alanine + Two disacharide linked murein units, pentapeptide corsslinked tripeptide (A2pm->A2pm) (middle of chain)  (extracellular space)
   Genes: WP_012159640.1

67. Murein D,D-carboxypeptidase (murein5p5p) (periplasm) (MDDCP3ex), EC 3.4.16.4
   H2O + Two linked disacharide pentapeptide murein units (uncrosslinked, middle of chain) -> D-Alanine + Two linked disacharide pentapeptide and tetrapeptide murein units (uncrosslinked, middle of chain)  (extracellular space)
   Genes: WP_012159443.1

68. Murein D,D-carboxypeptidase (murein5p4p) (periplasm) (MDDCP4ex), EC 3.4.16.4
   H2O + Two linked disacharide pentapeptide and tetrapeptide murein units (uncrosslinked, middle of chain) -> D-Alanine + Two linked disacharide tetrapeptide murein units (uncrosslinked, middle of chain)  (extracellular space)
   Genes: WP_012159443.1

69. Ethanolamine ammonia-lyase (ETHAAL), EC 4.3.1.7
   Ethanolamine -> Acetaldehyde + Ammonium  (cytosol)
   Genes: WP_012158660.1 and WP_012158661.1

70. Fatty-acid-CoA thioesterase (hexanoate) (FACOAE60)
   H2O + Hexanoyl-CoA (n-C6:0CoA) -> Coenzyme A + H+ + Hexanoate (n-C6:0)  (cytosol)

71. Fatty-acid-CoA thioesterase (octanoate) (FACOAE80)
   H2O + Octanoyl-CoA (n-C8:0CoA) -> Coenzyme A + H+ + Octanoate (n-C8:0)  (cytosol)

72. Fatty-acid-CoA ligase (dodecanoate transport via vectoral Co-A coupling) (FACOAL120t2pp)
   ATP [cytosol] + Coenzyme A [cytosol] + Dodecanoate (n-C12:0) [periplasm] + H+ [periplasm] -> AMP [cytosol] + Dodecanoyl-CoA (n-C12:0CoA) [cytosol] + H+ [cytosol] + Diphosphate [cytosol]

73. Fatty-acid-CoA ligase (tetradecenoate transport via vectoral Co-A coupling) (FACOAL141t2pp)
   ATP [cytosol] + Coenzyme A [cytosol] + H+ [periplasm] + Tetradecenoate (n-C14:1) [periplasm] -> AMP [cytosol] + H+ [cytosol] + Diphosphate [cytosol] + Tetradecenoyl-CoA (n-C14:1CoA) [cytosol]

74. Fatty-acid-CoA thioesterase (tetradecenoate) (FACOAE141)
   H2O + Tetradecenoyl-CoA (n-C14:1CoA) -> Coenzyme A + H+ + Tetradecenoate (n-C14:1)  (cytosol)

75. Fatty-acid-CoA ligase (hexadecenoate transport via vectoral Co-A coupling) (FACOAL161t2pp)
   ATP [cytosol] + Coenzyme A [cytosol] + H+ [periplasm] + Hexadecenoate (n-C16:1) [periplasm] -> AMP [cytosol] + H+ [cytosol] + Hexadecenoyl-CoA (n-C16:1CoA) [cytosol] + Diphosphate [cytosol]

76. Fatty-acid-CoA thioesterase (hexadecenoate) (FACOAE161)
   H2O + Hexadecenoyl-CoA (n-C16:1CoA) -> Coenzyme A + H+ + Hexadecenoate (n-C16:1)  (cytosol)

77. Fatty-acid-CoA ligase (octadecanoate transport via vectoral Co-A coupling) (FACOAL180t2pp)
   ATP [cytosol] + Coenzyme A [cytosol] + H+ [periplasm] + Octadecanoate (n-C18:0) [periplasm] -> AMP [cytosol] + H+ [cytosol] + Diphosphate [cytosol] + Stearoyl-CoA (n-C18:0CoA) [cytosol]

78. Glucosamine-1-phosphate N-acetyltransferase (G1PACT), EC 2.3.1.157
   Acetyl-CoA + D-Glucosamine 1-phosphate -> N-Acetyl-D-glucosamine 1-phosphate + Coenzyme A + H+  (cytosol)
   Genes: WP_012160484.1

79. UDP-N-acetylglucosamine diphosphorylase (UAGDP), EC 2.7.7.23
   N-Acetyl-D-glucosamine 1-phosphate + H+ + UTP -> Diphosphate + UDP-N-acetyl-D-glucosamine  (cytosol)
   Genes: WP_012160484.1

80. UDP-N-acetylglucosamine 1-carboxyvinyltransferase (UAGCVT), EC 2.5.1.7
   Phosphoenolpyruvate + UDP-N-acetyl-D-glucosamine -> Phosphate + UDP-N-acetyl-3-O-(1-carboxyvinyl)-D-glucosamine  (cytosol)
   Genes: WP_012159236.1 or WP_012160393.1 or WP_012160617.1

81. UDP-N-acetylenolpyruvoylglucosamine reductase (UAPGR), EC 1.3.1.98
   H+ + Nicotinamide adenine dinucleotide phosphate - reduced + UDP-N-acetyl-3-O-(1-carboxyvinyl)-D-glucosamine -> Nicotinamide adenine dinucleotide phosphate + UDP-N-acetylmuramate  (cytosol)
   Genes: WP_012158449.1

82. UDP-N-acetylmuramoyl-L-alanine synthetase (UAMAS), EC 6.3.2.8
   L-Alanine + ATP + UDP-N-acetylmuramate -> ADP + H+ + Phosphate + UDP-N-acetylmuramoyl-L-alanine  (cytosol)
   Genes: WP_041720029.1

83. UDP-N-acetylmuramoyl-L-alanyl-D-glutamate synthetase (UAMAGS), EC 6.3.2.9
   ATP + D-Glutamate + UDP-N-acetylmuramoyl-L-alanine -> ADP + H+ + Phosphate + UDP-N-acetylmuramoyl-L-alanyl-D-glutamate  (cytosol)
   Genes: WP_012159233.1

84. UDP-N-acetylmuramoyl-L-alanyl-D-glutamyl-meso-2,6-diaminopimelate synthetase (UAAGDS), EC 6.3.2.13
   Meso-2,6-Diaminoheptanedioate + ATP + UDP-N-acetylmuramoyl-L-alanyl-D-glutamate -> ADP + H+ + Phosphate + UDP-N-acetylmuramoyl-L-alanyl-D-gamma-glutamyl-meso-2,6-diaminopimelate  (cytosol)
   Genes: WP_012158176.1 or WP_012159230.1

85. Glutamine-fructose-6-phosphate transaminase (GF6PTA), EC 2.6.1.16
   D-Fructose 6-phosphate + L-Glutamine -> D-Glucosamine 6-phosphate + L-Glutamate  (cytosol)
   Genes: WP_012160672.1

86. Phosphoglucosamine mutase (PGAMT), EC 5.4.2.10
   D-Glucosamine 1-phosphate <-> D-Glucosamine 6-phosphate  (cytosol)
   Genes: WP_012160221.1

87. Glutamate racemase (GLUR), EC 5.1.1.3
   D-Glutamate <-> L-Glutamate  (cytosol)
   Genes: WP_012159913.1

88. Murein D,D-carboxypeptidase (murein5p3p) (periplasm) (MDDCP5ex), EC 3.4.16.4
   H2O + Two linked disacharide pentapeptide and tripeptide murein units (uncrosslinked, middle of chain) -> D-Alanine + Two linked disacharide tetrapeptide and tripeptide murein units (uncrosslinked, middle of chain)  (extracellular space)
   Genes: WP_012159443.1

89. Undecaprenyl-diphosphatase (UDCPDP)
   H2O + Undecaprenyl diphosphate -> H+ + Phosphate + Undecaprenyl phosphate  (cytosol)
   Genes: WP_012158805.1